Protein biosynthesis > ribosome biogenesis > rRNA biosynthesis > post-transcriptional rRNA modification > methylation > C/D small nucleolar ribonucleoprotein (snoRNP) rRNA methylation complex > snoRNP scaffold component Nop56
Triticum turgidum, MapMan bin assignment (PLAZA 5.0)

Identifier: 17.1.1.2.1.5.2
Parent bin: Protein biosynthesis > ribosome biogenesis > rRNA biosynthesis > post-transcriptional rRNA modification > methylation > C/D small nucleolar ribonucleoprotein (snoRNP) rRNA methylation complex

Genes assigned to this bin (5):
TRITD1Av1G216780 TRITD1Bv1G205330 TRITD2Av1G035520 TRITD2Av1G035530 TRITD2Bv1G045170
